L-homocysteine biosynthesis in Pseudomonas jinjuensis

Class: Amino-acid biosynthesis. Proteins placed by automatic annotation (unreviewed entries).

Sub-pathway: L-homocysteine from S-adenosyl-L-homocysteine
Step 1 of 1: adenosylhomocysteinase (EC 3.13.2.1). Genes: ahcY (SAMN05216193_12129, A0A1H0PNZ9)
  S-adenosyl-L-homocysteine + H2O = L-homocysteine + adenosine [RHEA:21708]
